pyruvate fermentation to (S)-lactate

Organism: Zea mays CML69
Source: MaizeGDB_E2P2_CML69 E2P2 pathway table (computationally predicted pathway/genome database)

Reactions in order:
1. pyruvate + NADH + H+ <=> (S)-lactate + NAD+ (EC 1.1.1.27; L-LACTATE-DEHYDROGENASE-RXN)
   enzyme: L-lactate dehydrogenase, encoded by Zm00020ab232160, Zm00020ab232170

Genes (2): Zm00020ab232160, Zm00020ab232170

Identifier: PWY-5481
Synonyms: pyruvic acid fermentation to L-lactic acid
Pathway class: Pyruvate Fermentation to Lactate
Evidence in the reference record: computational

Summary (from the reference record of this pathway):
Pyruvate, the final product of glycolysis, is often converted to lactate in the absence of oxygen. The reaction helps the organism alleviate excess of reducing power in the form of NADH. The enzyme catalyzing this reaction, lactate dehydrogenase, is found in most organisms, including both prokaryotes and eukaryotes. Although there is evidence for protein with similarity to lactate dehydrogenase in Arabidopsis, the biochemical activity and biological importance of this enzyme has not been characterized in this species. But, there is evidence that lactose dehydrogenase transcripts are up-regulated in other plant species, such as tomato, under anoxic conditions. An accompanying rise in lactate dehydrogenase activity occurs under these conditions [PMID 9426593]. pyruvate, the final product of glycolysis, is often converted to lactate in the absence of oxygen. The reaction helps the organism alleviate excess of reducing power in the form of NADH. The enzyme catalyzing this reaction, lactate dehydrogenase, is found in most organisms, including both prokaryotes and eukaryotes.
